Organism: Ruegeria marina. Proteins placed by automatic annotation (unreviewed entries).

Sub-pathway: FMN from riboflavin (ATP route)
Step 1 of 1: riboflavin kinase (EC 2.7.1.26); FAD synthase (EC 2.7.7.2). Genes: SAMN04488239_10514 (A0A1G6RM26)
  riboflavin + ATP = FMN + ADP + H(+) [RHEA:14357]
  FMN + ATP + H(+) = FAD + diphosphate [RHEA:17237]

Pathway: FMN biosynthesis (cofactor biosynthesis) in Ruegeria marina.
